L-lysine biosynthesis via DAP pathway in Jatropha curcas

Class: Amino-acid biosynthesis. Proteins placed by automatic annotation (unreviewed entries).

Sub-pathway: (S)-tetrahydrodipicolinate from L-aspartate
Step 1 of 4: aspartate kinase (EC 2.7.2.4). Genes: JCGZ_25408 (A0A067JLN5), JCGZ_26867 (A0A067LCM7)
  L-aspartate + ATP = 4-phospho-L-aspartate + ADP [RHEA:23776]
Step 1 of 4: aspartate kinase (EC 2.7.2.4); homoserine dehydrogenase (EC 1.1.1.3). Genes: JCGZ_17215 (A0A067LED5)
  L-aspartate + ATP = 4-phospho-L-aspartate + ADP [RHEA:23776]
  L-homoserine + NADP(+) = L-aspartate 4-semialdehyde + NADPH + H(+) [RHEA:15761]
Step 2 of 4: aspartate-semialdehyde dehydrogenase (EC 1.2.1.11). Genes: JCGZ_04769 (A0A067KPI8)
  L-aspartate 4-semialdehyde + phosphate + NADP(+) = 4-phospho-L-aspartate + NADPH + H(+) [RHEA:24284]
Step 3 of 4: 4-hydroxy-tetrahydrodipicolinate synthase (EC 4.3.3.7). Genes: JCGZ_22388 (A0A067L5N5)
  L-aspartate 4-semialdehyde + pyruvate = (2S,4S)-4-hydroxy-2,3,4,5-tetrahydrodipicolinate + H2O + H(+) [RHEA:34171]

Sub-pathway: DL-2,6-diaminopimelate from LL-2,6-diaminopimelate
Step 1 of 1: diaminopimelate epimerase (EC 5.1.1.7). Genes: JCGZ_09021 (A0A067KKQ2)
  (2S,6S)-2,6-diaminopimelate = meso-2,6-diaminopimelate [RHEA:15393]
